Glycolysis / Gluconeogenesis - Astyanax mexicanus (Mexican tetra)
KEGG pathway amex00010
Organism: Astyanax mexicanus (Mexican tetra) (Eukaryotes > Animals > Fishes > Characiformes)
Projected from a reference pathway through KEGG orthologs, so not all of it need apply to this organism.
Class: Metabolism > Carbohydrate metabolism

Glycolysis is the process of converting glucose into pyruvate and generating small amounts of ATP (energy) and NADH (reducing power). It is a central pathway that produces important precursor metabolites: six-carbon compounds of glucose-6P and fructose-6P and three-carbon compounds of glycerone-P, glyceraldehyde-3P, glycerate-3P, phosphoenolpyruvate, and pyruvate. Acetyl-CoA, another important precursor metabolite, is produced by oxidative decarboxylation of pyruvate. When the enzyme genes of this pathway are examined in completely sequenced genomes, the reaction steps of three-carbon compounds from glycerone-P to pyruvate form a conserved core module, which is found in almost all organisms and which sometimes contains operon structures in bacterial genomes. Gluconeogenesis is a synthesis pathway of glucose from noncarbohydrate precursors. It is essentially a reversal of glycolysis with minor variations of alternative paths.

## Glycolysis (Embden-Meyerhof pathway), glucose => pyruvate (module M00001, complete in this genome)
(1) alpha-D-Glucose => alpha-D-Glucose 6-phosphate. ATP + alpha-D-Glucose <=> ADP + alpha-D-Glucose 6-phosphate (R01786, EC 2.7.1.1, 2.7.1.2). Catalysed by hexokinase: hk1 (103028521), hk2 (103036666), hkdc1 (103047009); glucokinase: gck (103039737). Alternatively: alpha-D-Glucose + ADP <=> alpha-D-Glucose 6-phosphate + AMP (R09085, EC 2.7.1.147). Catalysed by ADP-dependent glucokinase: adpgk2 (103040241), adpgk (103047422).
(2) alpha-D-Glucose 6-phosphate <=> D-Fructose 6-phosphate (R13199, EC 5.3.1.9). Catalysed by glucose-6-phosphate isomerase: gpia (103031298), gpib (103043831).
(3) D-Fructose 6-phosphate => D-Fructose 1,6-bisphosphate. ATP + D-Fructose 6-phosphate <=> ADP + D-Fructose 1,6-bisphosphate (R00756, EC 2.7.1.11). Catalysed by 6-phosphofructokinase 1: pfkpb (103025406), pfkpa (103029986), pfkla (103032887), pfklb (103036959), pfkma (103038352), pfkmb (103047611).
(4) D-Fructose 1,6-bisphosphate <=> Glycerone phosphate + D-Glyceraldehyde 3-phosphate (R01068, EC 4.1.2.13). Catalysed by fructose-bisphosphate aldolase, class I: aldoab (103024532), aldoca (103030129), aldob (103034172), aldocb (103040804).
(5) Glycerone phosphate <=> D-Glyceraldehyde 3-phosphate. D-Glyceraldehyde 3-phosphate <=> Glycerone phosphate (R01015, EC 5.3.1.1). Catalysed by triosephosphate isomerase (TIM): tpi1a (103040446), tpi1b (103043519).
(6) D-Glyceraldehyde 3-phosphate <=> 3-Phospho-D-glyceroyl phosphate. D-Glyceraldehyde 3-phosphate + Orthophosphate + NAD+ <=> 3-Phospho-D-glyceroyl phosphate + NADH + H+ (R01061, EC 1.2.1.12). Catalysed by glyceraldehyde 3-phosphate dehydrogenase (phosphorylating): gapdh (103027606), 103041091; glyceraldehyde-3-phosphate dehydrogenase (phosphorylating), spermatogenic: gapdhs (103031174).
(7) 3-Phospho-D-glyceroyl phosphate <=> 3-Phospho-D-glycerate. ATP + 3-Phospho-D-glycerate <=> ADP + 3-Phospho-D-glyceroyl phosphate (R01512, EC 2.7.2.3). Catalysed by phosphoglycerate kinase: pgk1 (103037587).
(8) 3-Phospho-D-glycerate <=> 2-Phospho-D-glycerate. 2-Phospho-D-glycerate <=> 3-Phospho-D-glycerate (R01518, EC 5.4.2.11). Catalysed by 2,3-bisphosphoglycerate-dependent phosphoglycerate mutase: pgam2 (103021706), pgam1b (103022670), pgam1a (103038634); bisphosphoglycerate/phosphoglycerate mutase: bpgm (103029505).
(9) 2-Phospho-D-glycerate <=> Phosphoenolpyruvate. 2-Phospho-D-glycerate <=> Phosphoenolpyruvate + H2O (R00658, EC 4.2.1.11). Catalysed by enolase 1/2/3: eno1b (103034932), eno1a (103038459), eno3 (103039130), eno2 (103040142), 103046207; enolase 4: eno4 (103038130).
(10) Phosphoenolpyruvate => Pyruvate. ATP + Pyruvate <=> ADP + Phosphoenolpyruvate (R00200, EC 2.7.1.40). Catalysed by pyruvate kinase: pklr (103027242), pkma (103044212), pkmb (103047790).

## Gluconeogenesis, oxaloacetate => fructose-6P (module M00003, complete in this genome)
(1) Oxaloacetate => Phosphoenolpyruvate. GTP + Oxaloacetate <=> GDP + Phosphoenolpyruvate + CO2 (R00431, EC 4.1.1.32). Catalysed by phosphoenolpyruvate carboxykinase (GTP): pck1 (103029368), pck2 (103041198). Alternatively: ITP + Oxaloacetate <=> IDP + Phosphoenolpyruvate + CO2 (R00726, EC 4.1.1.32). Catalysed by phosphoenolpyruvate carboxykinase (GTP): pck1, pck2.
(2) Phosphoenolpyruvate <=> 2-Phospho-D-glycerate. Reaction R00658 (eno1b, eno1a, eno3, eno2, 103046207, eno4), as in step 9 of module M00001.
(3) 2-Phospho-D-glycerate <=> 3-Phospho-D-glycerate. Reaction R01518 (pgam2, pgam1b, pgam1a, bpgm), as in step 8 of module M00001.
(4) 3-Phospho-D-glycerate <=> 3-Phospho-D-glyceroyl phosphate. Reaction R01512 (pgk1), as in step 7 of module M00001.
(5) 3-Phospho-D-glyceroyl phosphate <=> D-Glyceraldehyde 3-phosphate. Reaction R01061 (gapdh, 103041091, gapdhs), as in step 6 of module M00001.
(6) D-Glyceraldehyde 3-phosphate <=> Glycerone phosphate. Reaction R01015 (tpi1a, tpi1b), as in step 5 of module M00001.
(7) Glycerone phosphate + D-Glyceraldehyde 3-phosphate <=> D-Fructose 1,6-bisphosphate. Reaction R01068 (aldoab, aldoca, aldob, aldocb), as in step 4 of module M00001.
(8) D-Fructose 1,6-bisphosphate => D-Fructose 6-phosphate. D-Fructose 1,6-bisphosphate + H2O <=> D-Fructose 6-phosphate + Orthophosphate (R00762, EC 3.1.3.11). Catalysed by fructose-1,6-bisphosphatase I: fbp1b (103029226), fbp2 (103033247), fbp1a (103033769).

## Pyruvate oxidation, pyruvate => acetyl-CoA (module M00307, complete in this genome)
(1) Pyruvate + Thiamin diphosphate => 2-(alpha-Hydroxyethyl)thiamine diphosphate. Pyruvate + Thiamin diphosphate <=> 2-(alpha-Hydroxyethyl)thiamine diphosphate + CO2 (R00014, EC 1.2.4.1). Catalysed by pyruvate dehydrogenase E1 component subunit alpha: pdha1b (103021405), pdha1a (103026590); pyruvate dehydrogenase E1 component subunit beta: pdhb (103045256).
(2) 2-(alpha-Hydroxyethyl)thiamine diphosphate + Enzyme N6-(lipoyl)lysine <=> [Dihydrolipoyllysine-residue acetyltransferase] S-acetyldihydrolipoyllysine + Thiamin diphosphate (R03270, EC 1.2.4.1). Catalysed by pyruvate dehydrogenase E1 component subunit alpha: pdha1b, pdha1a; pyruvate dehydrogenase E1 component subunit beta: pdhb.
(3) [Dihydrolipoyllysine-residue acetyltransferase] S-acetyldihydrolipoyllysine <=> Acetyl-CoA + Enzyme N6-(dihydrolipoyl)lysine. Acetyl-CoA + Enzyme N6-(dihydrolipoyl)lysine <=> CoA + [Dihydrolipoyllysine-residue acetyltransferase] S-acetyldihydrolipoyllysine (R02569, EC 2.3.1.12). Catalysed by pyruvate dehydrogenase E2 component (dihydrolipoyllysine-residue acetyltransferase): dlat (103028145).
* Alternative to steps 1-3: Pyruvate => Acetyl-CoA. Pyruvate + CoA + NAD+ <=> Acetyl-CoA + CO2 + NADH + H+ (R00209, EC 1.2.1.104). Catalysed by pyruvate dehydrogenase E1 component subunit alpha: pdha1b, pdha1a; pyruvate dehydrogenase E1 component subunit beta: pdhb; dihydrolipoyl dehydrogenase: dldh (103031703); pyruvate dehydrogenase E2 component (dihydrolipoyllysine-residue acetyltransferase): dlat.
(4) Enzyme N6-(dihydrolipoyl)lysine <=> Enzyme N6-(lipoyl)lysine. Enzyme N6-(dihydrolipoyl)lysine + NAD+ <=> Enzyme N6-(lipoyl)lysine + NADH + H+ (R07618, EC 1.8.1.4). Catalysed by dihydrolipoyl dehydrogenase: dldh.

## Further reactions
* alpha-D-Glucose <=> beta-D-Glucose (R01602, EC 5.1.3.3). Catalysed by aldose 1-epimerase: galm (103030950).
* beta-D-Glucose => beta-D-Glucose 6-phosphate. ATP + beta-D-Glucose <=> ADP + beta-D-Glucose 6-phosphate (R01600, EC 2.7.1.1, 2.7.1.2). Catalysed by hexokinase: hk1, hk2, hkdc1; glucokinase: gck.
* beta-D-Glucose <=> beta-D-Glucose 6-phosphate. beta-D-Glucose + ADP <=> beta-D-Glucose 6-phosphate + AMP (R09086, EC 2.7.1.147). Catalysed by ADP-dependent glucokinase: adpgk2, adpgk.
* alpha-D-Glucose 6-phosphate => alpha-D-Glucose. alpha-D-Glucose 6-phosphate + H2O <=> alpha-D-Glucose + Orthophosphate (R01788, EC 3.1.3.9). Catalysed by glucose-6-phosphatase: g6pc1a.2 (103022082), g6pc3 (103023782), g6pc1a.1 (103023948), g6pc1b (103033443).
* alpha-D-Glucose 6-phosphate <=> beta-D-Glucose 6-phosphate (R02739, EC 5.3.1.9). Catalysed by glucose-6-phosphate isomerase: gpia, gpib.
* alpha-D-Glucose 6-phosphate <=> beta-D-Fructose 6-phosphate (R02740, EC 5.3.1.9). Catalysed by glucose-6-phosphate isomerase: gpia, gpib.
* 3-Phospho-D-glyceroyl phosphate <=> 2,3-Bisphospho-D-glycerate (R01662, EC 5.4.2.4). Catalysed by bisphosphoglycerate/phosphoglycerate mutase: bpgm.
* 2,3-Bisphospho-D-glycerate <=> 3-Phospho-D-glycerate. 2,3-Bisphospho-D-glycerate + Protein histidine <=> 3-Phospho-D-glycerate + Protein N(tau)-phospho-L-histidine (R01516, EC 5.4.2.11). Catalysed by bisphosphoglycerate/phosphoglycerate mutase: bpgm.
* 2,3-Bisphospho-D-glycerate => 2-Phospho-D-glycerate. 2,3-Bisphospho-D-glycerate + H2O <=> 2-Phospho-D-glycerate + Orthophosphate (R09532, EC 3.1.3.80). Catalysed by multiple inositol-polyphosphate phosphatase / 2,3-bisphosphoglycerate 3-phosphatase: minpp1b (103024240), 103025372.
* Acetate => Acetyl-CoA. ATP + Acetate + CoA <=> AMP + Diphosphate + Acetyl-CoA (R00235, EC 6.2.1.1). Catalysed by acetyl-CoA synthetase: acss1 (103025796), acss2 (103041660), acss2l (107197877).
* Acetaldehyde <=> Acetate. Acetaldehyde + NAD+ + H2O <=> Acetate + NADH + H+ (R00710, EC 1.2.1.3). Catalysed by aldehyde dehydrogenase (NAD+): aldh3a2a (103026903), aldh3a1 (103027191), aldh16a1 (103029711), 103036383, aldh3a2b (103043579); aldehyde dehydrogenase family 9 member A1: aldh9a1b (103023076), aldh9a1a.1 (125806057); aldehyde dehydrogenase family 7 member A1: aldh7a1 (103034062).
* Acetaldehyde <=> Acetate. Acetaldehyde + NADP+ + H2O <=> Acetate + NADPH + H+ (R00711, EC 1.2.1.5). Catalysed by aldehyde dehydrogenase (NAD(P)+): aldh3b1 (103038420).
* (S)-Lactate <=> Pyruvate. (S)-Lactate + NAD+ <=> Pyruvate + NADH + H+ (R00703, EC 1.1.1.27). Catalysed by L-lactate dehydrogenase: ldhbb (103028647), ldhba (103033414), ldha (103047177).
* Ethanol <=> Acetaldehyde. Ethanol + NADP+ <=> Acetaldehyde + NADPH + H+ (R00746, EC 1.1.1.2). Catalysed by alcohol dehydrogenase (NADP+): akr1a1b (103028964), akr1a1a (125786913).
* Ethanol <=> Acetaldehyde. Ethanol + NAD+ <=> Acetaldehyde + NADH + H+ (R00754, EC 1.1.1.1). Catalysed by S-(hydroxymethyl)glutathione dehydrogenase / alcohol dehydrogenase: 103044566.
* D-Glucose 1-phosphate <=> alpha-D-Glucose 6-phosphate (R00959, EC 5.4.2.2). Catalysed by phosphoglucomutase: pgm1 (103038467), 103046368; phosphoglucomutase / phosphopentomutase: pgm2 (103029350).

## Modules complete in this genome
* Glycolysis, core module involving three-carbon compounds (M00002)
* Gluconeogenesis, oxaloacetate => fructose-6P (M00003)
* Glycolysis (Embden-Meyerhof pathway), glucose => pyruvate (M00001)
* Pyruvate oxidation, pyruvate => acetyl-CoA (M00307)
